Organism: Helobdella robusta. Proteins placed by automatic annotation (unreviewed entries).

Member: deoxyhypusine monooxygenase (EC 1.14.99.29). Genes: 20210495 (T1FNU8)
  [eIF5A protein]-deoxyhypusine + AH2 + O2 = [eIF5A protein]-hypusine + A + H2O [RHEA:14101]

Pathway: eIF5A hypusination (protein modification) in Helobdella robusta.
